16bestgem Fragilariopsis cylindrus: phosphatidate biosynthesis (yeast)
Organism: Fragilariopsis cylindrus
5 reactions and 23 genes.

1. NAD-dependent glycerol-3-phosphate dehydrogenase
   glycerone phosphate + NADH + H+ => NAD+ + sn-glycerol 3-phosphate  (cytosol)
   Genes: (FRACYDRAFT_225735) or (FRACYDRAFT_180647) or (FRACYDRAFT_207939)

2. RXNQT-4385
   oleoyl-CoA + sn-glycerol 3-phosphate => 1-oleoyl-sn-glycerol 3-phosphate + CoA  (cytosol)
   Genes: (FRACYDRAFT_158788) or (FRACYDRAFT_180963) or (FRACYDRAFT_156509) or (FRACYDRAFT_271402)

3. RXN-15043
   oleoyl-CoA + 1-oleoyl-sn-glycerol 3-phosphate => bisoleoyl phosphatidate + CoA  (cytosol)
   Genes: (FRACYDRAFT_182371) or (FRACYDRAFT_152960) or (FRACYDRAFT_178296) or (FRACYDRAFT_205304) or (FRACYDRAFT_189436) or (FRACYDRAFT_153122) or (FRACYDRAFT_208289) or (FRACYDRAFT_259829) or (FRACYDRAFT_260417) or (FRACYDRAFT_233577) or (FRACYDRAFT_182179 and FRACYDRAFT_165718) or (FRACYDRAFT_182179) or (FRACYDRAFT_165718)

4. RXN-15044
   glycerone phosphate + oleoyl-CoA => 1-oleoyl-2-lyso-glycerone phosphate + CoA  (cytosol)
   Genes: (FRACYDRAFT_228682) or (FRACYDRAFT_180963)

5. RXN-15046
   1-oleoyl-2-lyso-glycerone phosphate + NADPH + H+ => 1-oleoyl-sn-glycerol 3-phosphate + NADP+  (cytosol)
   Genes: (FRACYDRAFT_188570 and FRACYDRAFT_195940) or (FRACYDRAFT_229357)

Genes: FRACYDRAFT_225735, FRACYDRAFT_180647, FRACYDRAFT_207939, FRACYDRAFT_182371, FRACYDRAFT_152960, FRACYDRAFT_178296, FRACYDRAFT_205304, FRACYDRAFT_189436, FRACYDRAFT_153122, FRACYDRAFT_208289, FRACYDRAFT_259829, FRACYDRAFT_260417, FRACYDRAFT_233577, FRACYDRAFT_182179, FRACYDRAFT_165718, FRACYDRAFT_228682, FRACYDRAFT_180963, FRACYDRAFT_158788, FRACYDRAFT_156509, FRACYDRAFT_271402, FRACYDRAFT_188570, FRACYDRAFT_195940, FRACYDRAFT_229357